Coenzyme metabolism > iron-sulfur cluster assembly machineries > plastidial SUF system
Arabidopsis thaliana, MapMan bin assignment (Mercator4 X4, Ensembl Plants 39)

Identifier: 7.11.1
Parent bin: Coenzyme metabolism > iron-sulfur cluster assembly machineries
Child terms with annotated genes: Coenzyme metabolism > iron-sulfur cluster assembly machineries > plastidial SUF system > assembly phase (4); Coenzyme metabolism > iron-sulfur cluster assembly machineries > plastidial SUF system > transfer phase (4)

Coenzyme metabolism > iron-sulfur cluster assembly machineries > plastidial SUF system > assembly phase (4):
- ABCI7 (non-intrinsic ABC protein 6)
- CPSUFE (chloroplast sulfur E)
- NAP7 (non-intrinsic ABC protein 7)
- SUFE2 (sulfur E2)

Coenzyme metabolism > iron-sulfur cluster assembly machineries > plastidial SUF system > transfer phase (4):
- CPISCA (chloroplast-localized ISCA-like protein)
- NFU1 (NFU domain protein 1)
- NFU2 (NIFU-like protein 2)
- AT1G60990 (Glycine cleavage T-protein family)
